Organism: Trypanosoma rangeli SC58. Proteins placed by automatic annotation (unreviewed entries).

Other members. Genes: TRSC58_03900 (A0A061J514)

Pathway: protein lipoylation via endogenous pathway (protein modification) in Trypanosoma rangeli SC58.
